# Cell wall organisation > cutin and suberin

Organism: Setaria viridis
Source: MapMan bin assignment (PLAZA 5.0)

Cell wall organisation > cutin and suberin > cuticular lipid formation (38):
LOC117833705 LOC117835124 LOC117835569 LOC117836723 LOC117839372 LOC117840357 LOC117841046 LOC117842160 LOC117842292 LOC117842863 LOC117843745 LOC117845651 LOC117846629 LOC117846837 LOC117847537 LOC117847620 LOC117848300 LOC117848482 LOC117849803 LOC117850780 LOC117851229 LOC117855236 LOC117855262 LOC117855637 LOC117857351
LOC117857497 LOC117858446 LOC117859819 LOC117860096 LOC117860546 LOC117860547 LOC117860684 LOC117861488 LOC117862540 LOC117862709 LOC117863027 LOC117863265 LOC117864592

Cell wall organisation > cutin and suberin > alkyl-hydrocinnamate biosynthesis (3):
- LOC117833829 (omega-hydroxypalmitate O-feruloyl transferase)
- LOC117840361 (omega-hydroxypalmitate O-feruloyl transferase)
- LOC117857117 (omega-hydroxypalmitate O-feruloyl transferase)

Cell wall organisation > cutin and suberin > biosynthesis regulation (3):
- LOC117848934 (protein CURLY FLAG LEAF 1)
- LOC117843648 (ethylene-responsive transcription factor WIN1)
- LOC117851553 (ethylene-responsive transcription factor WIN1)

Cell wall organisation > cutin and suberin > export (5):
LOC117841035, LOC117849704, LOC117857171, LOC117859602, LOC117863879

Cell wall organisation > cutin and suberin > cutin polyester biosynthesis (9):
LOC117851333 LOC117835862 LOC117838761 LOC117862413 LOC117859529 LOC117859502 LOC117863498 LOC117841552 LOC117846634

Identifier: 21.9
Parent bin: Cell wall organisation
Child terms with annotated genes: Cell wall organisation > cutin and suberin > cuticular lipid formation (38); Cell wall organisation > cutin and suberin > alkyl-hydrocinnamate biosynthesis (3); Cell wall organisation > cutin and suberin > biosynthesis regulation (3); Cell wall organisation > cutin and suberin > export (5); Cell wall organisation > cutin and suberin > cutin polyester biosynthesis (9)
